Pathway: Two-component system - Pandoraea sputorum
KEGG pathway pspu02020
Organism: Pandoraea sputorum (Prokaryotes > Bacteria > Betaproteobacteria > Pandoraea)
Projected from a reference pathway through KEGG orthologs, so not all of it need apply to this organism.
Only part of this genome's gene assignments is listed here.
Class: Environmental Information Processing > Signal transduction

Two-component signal transduction systems enable bacteria to sense, respond, and adapt to changes in their environment or in their intracellular state. Each two-component system consists of a sensor protein-histidine kinase (HK) and a response regulator (RR). In the prototypical two-component pathway, the sensor HK phosphorylates its own conserved His residue in response to a signal(s) in the environment. Subsequently, the phosphoryl group of HK is transferred onto a specific Asp residue on the RR. The activated RR can then effect changes in cellular physiology, often by regulating gene expression. Two-component pathways thus often enable cells to sense and respond to stimuli by inducing changes in transcription.

## Interactions and regulation (reference wiring, genes placed by orthology)
- Key: -> activation, -| inhibition, => induced expression, =| repressed expression, --- binding, -+- dissociation, ..> indirect effect, -/- lost interaction, ... state change.
- Orthophosphate is linked to NA29_11550 [phoR] (relation type not given)
- NA29_11550 [phoR] -> NA29_11545 [phoB] (phosphorylation)
- Potassium cation is linked to NA29_14260 [envZ] (relation type not given)
- NA29_14260 [envZ] -> ompR/NA29_14265 [ompR] (phosphorylation)
- D-Glucose is linked to NA29_14855 [rcsC] (relation type not given)
- Copper is linked to NA29_08315 [cusS] (relation type not given)
- NA29_08315 [cusS] -> NA29_08310 [cusR] (phosphorylation)
- NA29_08310 [cusR] => NA29_17800 [cusC]; NA29_17815 [cusF]; NA29_17805 [cusB]; NA29_17810 [cusA]
- NA29_03605 [baeS] -> NA29_03610 [baeR] (phosphorylation)
- NA29_03610 [baeR] =| NA29_23745 [mdtB]; NA29_23740 [mdtC]
- L-Noradrenaline/L-Adrenaline -> NA29_01570 [qseC]
- NA29_01570 [qseC] -> NA29_01575 [qseB] (phosphorylation)
- NA29_01575 [qseB] => NA29_03660 [fliC]; NA29_03850 [fliA]; NA29_03935 [motA]; NA29_03945 [flhD]; NA29_03940 [flhC]
- Potassium cation -> NA29_13185 [kdpD]
- NA29_13185 [kdpD] -> NA29_13190 [kdpE] (phosphorylation)
- NA29_13190 [kdpE] => NA29_13170 [kdpA]; NA29_13175 [kdpB]; NA29_13180 [kdpC]
- NA29_17420 [glnD] -> NA29_21580 [glnB]
- NA29_21580 [glnB] -> NA29_18145 [glnL]
- NA29_18145 [glnL] -> NA29_18140 [glnG] (phosphorylation)
- NA29_18140 [glnG] => NA29_08510 [glnA]/NA29_18150 [glnA]
- Nitrogen is linked to NA29_18145 [glnL] and NA29_05050 [ntrY] (relation type not given)
- NA29_05050 [ntrY] -> NA29_05055 [ntrX] (phosphorylation)
- Succinate/(S)-Malate/L-Aspartate is linked to NA29_06645 [dctB] (relation type not given)
- NA29_06645 [dctB] -> NA29_06650 [dctD] (phosphorylation)
- NA29_06650 [dctD] => NA29_06640 [dctA]
- NA29_07050 [rpoN] => NA29_00605 [pilA]
- L-Noradrenaline/L-Adrenaline is linked to NA29_01570 [qseC] (relation type not given)
- NA29_03910 [aer]/NA29_13935 [tsr]/NA29_24820 [mcp] -> NA29_03885 [cheB] (phosphorylation)
- NA29_03885 [cheB] -| NA29_03910 [aer]/NA29_13935 [tsr]/NA29_24820 [mcp] (demethylation)
- NA29_01760 [cheR] -> NA29_03910 [aer]/NA29_13935 [tsr]/NA29_24820 [mcp] (methylation)
- the complex of NA29_04790 [wspA] + NA29_04795 [wspB]/NA29_04805 [wspD] + NA29_04810 [wspE] -> NA29_04820 [wspR]; NA29_04815 [wspF] (phosphorylation)
- NA29_04815 [wspF] -| NA29_04790 [wspA] (demethylation)
- NA29_04820 [wspR] is linked to 3',5'-Cyclic diGMP (relation type not given)
- NA29_04800 [wspC] -> NA29_04790 [wspA] (methylation)
- NA29_09005 [ssrB] => NA29_09005 [ssrB]
- NA29_05440 [regB] -> NA29_05435 [regA] (phosphorylation)
- NA29_05435 [regA] => NA29_22050 [CYC]/NA29_24630 [CYC]; NA29_02310 [UQCRFS1]; NA29_02305 [CYTB]; NA29_02300 [CYC1]; NA29_06895 [cydB]; NA29_06890 [cydX]
- NA29_03825 [flgM] -| NA29_03850 [fliA]

## Genes
- NA29_02310: ubiquinol-cytochrome c reductase iron-sulfur subunit [K00411; EC 7.1.1.8]
- NA29_02305: cytochrome B [K00412]
- NA29_02300: ubiquinol-cytochrome c reductase cytochrome c1 subunit [K00413]
- NA29_06890: cytochrome bd-I ubiquinol oxidase subunit X [K00424; EC 7.1.1.7]
- NA29_06895: cytochrome d ubiquinol oxidase subunit II [K00426; EC 7.1.1.7]
- NA29_01760: chemotaxis protein [K00575; EC 2.1.1.80]
- NA29_04855: acetyl-CoA acetyltransferase [K00626; EC 2.3.1.9]
- NA29_06345: acetyl-CoA acetyltransferase [K00626; EC 2.3.1.9]
- NA29_14150: acetyl-CoA acetyltransferase [K00626; EC 2.3.1.9]
- NA29_14175: acetyl-CoA acetyltransferase [K00626; EC 2.3.1.9]
- NA29_14505: acetyl-CoA acetyltransferase [K00626; EC 2.3.1.9]
- NA29_23450: acetyl-CoA acetyltransferase [K00626; EC 2.3.1.9]
- NA29_17420: [protein-PII] uridylyltransferase [K00990; EC 2.7.7.59]
- NA29_22225: hypothetical protein [K01425; EC 3.5.1.2]
- NA29_04535: beta-lactamase class C [K01467; EC 3.5.2.6]
- NA29_13170: potassium-transporting ATPase potassium-binding subunit [K01546]
- NA29_13175: potassium-transporting ATPase ATP-binding subunit [K01547; EC 7.2.2.6]
- NA29_13180: potassium-transporting ATPase KdpC subunit [K01548]
- NA29_15810: citrate lyase subunit beta / citryl-CoA lyase [K01644; EC 4.1.3.34]
- NA29_08510: hypothetical protein [K01915; EC 6.3.1.2]
- NA29_18150: type I glutamate--ammonia ligase [K01915; EC 6.3.1.2]
- NA29_11520: phosphate transport system substrate-binding protein [K02040]
- NA29_21210: short-chain fatty acids transporter [K02106]
- NA29_06875: cytochrome C oxidase subunit I [K02259; EC 1.17.99.9]
- NA29_14040: Flp pilus assembly protein CpaB [K02279]
- NA29_14050: hypothetical protein [K02282]
- NA29_14055: pilus assembly protein CpaF [K02283; EC 7.4.2.8]
- NA29_04325: chromosomal replication initiator protein [K02313]
- NA29_03825: negative regulator of flagellin synthesis FlgM [K02398]
- NA29_03940: flagellar transcriptional activator FlhC [K02402]
- NA29_03945: flagellar transcriptional activator FlhD [K02403]
- NA29_03850: RNA polymerase sigma factor FliA [K02405]
- NA29_03660: flagellin [K02406]
- NA29_03935: chemotaxis protein MotA [K02556]
- NA29_00605: hypothetical protein [K02650]
- NA29_14020: pilus assembly protein [K02651]
- NA29_14025: pilus assembly protein [K02651]
- NA29_07050: RNA polymerase sigma-54 factor [K03092]
- NA29_24820: chemotaxis protein [K03406]
- NA29_03885: two-component system, chemotaxis family, protein-glutamate methylesterase/glutaminase [K03412; EC 3.1.1.61, 3.5.1.44]
- NA29_03910: aerotaxis receptor [K03776]
- NA29_21580: nitrogen regulatory protein P-II 1 [K04751]
- NA29_09885: peptidase [K04771; EC 3.4.21.107]
- NA29_25015: serine peptidase [K04771; EC 3.4.21.107]
- NA29_13935: hypothetical protein [K05874]
- NA29_02600: methionine sulfoxide reductase catalytic subunit [K07147; EC 1.8.-.-]
- NA29_09430: hypothetical protein [K07165]
- NA29_15310: hypothetical protein [K07165]
- NA29_20870: hypothetical protein [K07165]
- NA29_14805: hypothetical protein [K07346]
- NA29_20890: hypothetical protein [K07346]
- NA29_14800: hypothetical protein [K07347]
- NA29_20895: hypothetical protein [K07347]
- NA29_11550: two-component system, OmpR family, phosphate regulon sensor histidine kinase PhoR [K07636; EC 2.7.13.3]
- NA29_14260: two-component sensor histidine kinase [K07638; EC 2.7.13.3]
- NA29_03605: two-component system, OmpR family, sensor histidine kinase BaeS [K07642; EC 2.7.13.3]
- NA29_08315: two-component system, OmpR family, heavy metal sensor histidine kinase CusS [K07644; EC 2.7.13.3]
- NA29_01570: two-component system, OmpR family, sensor histidine kinase QseC [K07645; EC 2.7.13.3]
- NA29_13185: two-component system, OmpR family, sensor histidine kinase KdpD [K07646; EC 2.7.13.3]
- NA29_11545: two-component system, OmpR family, phosphate regulon response regulator PhoB [K07657]
- NA29_14265: two-component system, OmpR family, phosphate regulon response regulator OmpR [K07659]
- ompR (NA29_23755): two-component system, OmpR family, phosphate regulon response regulator OmpR [K07659]
- ompR (NA29_23895): two-component system, OmpR family, phosphate regulon response regulator OmpR [K07659]
- NA29_03610: two-component system, OmpR family, response regulator BaeR [K07664]
- NA29_08310: DNA-binding response regulator [K07665]
- NA29_01575: two-component system, OmpR family, response regulator QseB [K07666]
- NA29_13190: two-component system, OmpR family, KDP operon response regulator KdpE [K07667]
- NA29_03650: two-component system, NarL family, sensor histidine kinase UhpB [K07675; EC 2.7.13.3]
- NA29_14855: two-component system, NarL family, capsular synthesis sensor histidine kinase RcsC [K07677; EC 2.7.13.3]
- NA29_03655: two-component system, NarL family, invasion response regulator UvrY [K07689]
- NA29_18145: two-component system, NtrC family, nitrogen regulation sensor histidine kinase GlnL [K07708; EC 2.7.13.3]
- NA29_18140: two-component system, NtrC family, nitrogen regulation response regulator GlnG [K07712]
- NA29_15250: two-component system, NtrC family, response regulator HydG [K07713]
- NA29_17810: copper/silver efflux system protein [K07787]
- NA29_23745: multidrug transporter subunit MdtC [K07788]
- NA29_23740: multidrug efflux pump [K07789]
- NA29_17800: outer membrane protein, copper/silver efflux system [K07796]
- NA29_17805: membrane fusion protein, copper/silver efflux system [K07798]
- NA29_17815: Cu(I)/Ag(I) efflux system periplasmic protein CusF [K07810]
- NA29_22050: hypothetical protein [K08738]
- NA29_24630: cytochrome C [K08738]
- NA29_08760: glutamate/aspartate transport system permease protein [K10002]
- NA29_08755: glutamate/aspartate transport system permease protein [K10003]
- artP (NA29_08765): glutamate/aspartate transport system ATP-binding protein [K10004; EC 7.4.2.1]
- NA29_06645: two-component system, NtrC family, C4-dicarboxylate transport sensor histidine kinase DctB [K10125; EC 2.7.13.3]
- NA29_06650: two-component system, NtrC family, C4-dicarboxylate transport response regulator DctD [K10126]
- NA29_12855: CRP/FNR family transcriptional regulator, cyclic AMP receptor protein [K10914]
- NA29_06640: C4-dicarboxylate transporter DctA [K11103]
- NA29_04820: two-component system, chemotaxis family, response regulator WspR [K11444; EC 2.7.7.65]
- NA29_13505: C4-dicarboxylate ABC transporter [K11688]
- NA29_22015: TRAP-type transport system small permease protein [K11689]
- NA29_22010: TRAP-type transport system large permease protein [K11690]
- NA29_00505: hypothetical protein [K12340]
- NA29_14060: hypothetical protein [K12510]
- NA29_14065: pilus assembly protein TadC [K12511]
- NA29_10350: acyl homoserine lactone synthase [K13061; EC 2.3.1.184]
- NA29_04800: chemotaxis protein methyltransferase WspC [K13486]
- NA29_04790: methyl-accepting chemotaxis protein WspA [K13487]
- NA29_04795: chemotaxis-related protein WspB [K13488]
- NA29_04805: chemotaxis-related protein WspD [K13489]
- NA29_04810: two-component system, chemotaxis family, sensor histidine kinase and response regulator WspE [K13490]
- NA29_04815: two-component system, chemotaxis family, response regulator WspF [K13491; EC 3.1.1.61]
- NA29_05050: two-component system, NtrC family, nitrogen regulation sensor histidine kinase NtrY [K13598; EC 2.7.13.3]
- NA29_05055: two-component system, NtrC family, nitrogen regulation response regulator NtrX [K13599]
- NA29_09005: two-component system, LuxR family, secretion system response regulator SsrB [K14979]
- NA29_12735: two-component system, LuxR family, response regulator FixJ [K14987]
- NA29_05440: two-component system, sensor histidine kinase RegB [K15011; EC 2.7.13.3]
- NA29_05435: two-component system, response regulator RegA [K15012]
- NA29_02595: methionine sulfoxide reductase heme-binding subunit [K17247]
- NA29_23375: multidrug efflux pump [K18095]
- NA29_10355: LuxR family transcriptional regulator, quorum-sensing system regulator SolR [K19666]
- NA29_23460: TRAP-type transport system permease protein [K21393]
- NA29_04580: RNA polymerase subunit sigma [K23514]
- NA29_20300: RNA polymerase subunit sigma [K23514]
- NA29_19515: low molecular weight protein-tyrosine phosphatase [K25307; EC 3.1.3.48]
- NA29_14810: hypothetical protein [K27078]
- NA29_20885: spore coat protein U [K27078]
- NA29_20900: hypothetical protein [K27078]
- NA29_14070: hypothetical protein [K27079]
- NA29_14080: hypothetical protein [K27080]
